Oxylipin biosynthesis in Brachypodium distachyon

Class: Lipid metabolism. Proteins placed by automatic annotation (unreviewed entries).

Member: linoleate 13S-lipoxygenase (EC 1.13.11.12). Genes: LOC100824090 (I1HYB0)
  (9Z,12Z)-octadecadienoate + O2 = (13S)-hydroperoxy-(9Z,11E)-octadecadienoate [RHEA:22780]
  (9Z,12Z,15Z)-octadecatrienoate + O2 = (13S)-hydroperoxy-(9Z,11E,15Z)-octadecatrienoate [RHEA:34495]
Member: linoleate 9S-lipoxygenase (EC 1.13.11.58). Genes: LOC100831787 (I1GNI3), LOC100833634 (I1GNI4), LOC100845752 (I1GPB0)
  (9Z,12Z)-octadecadienoate + O2 = (9S)-hydroperoxy-(10E,12Z)-octadecadienoate [RHEA:30291]
Member: linoleate 13S-lipoxygenase (EC 1.13.11.12). Genes: LOC100832776 (I1HYA9)
  (9Z,12Z,15Z)-octadecatrienoate + O2 = (13S)-hydroperoxy-(9Z,11E,15Z)-octadecatrienoate [RHEA:34495]
  (9Z,12Z)-octadecadienoate + O2 = (13S)-hydroperoxy-(9Z,11E)-octadecadienoate [RHEA:22780]
Other members. Genes: LOC100829163 (I1H920), LOC100821730 (I1I8G2), LOC100827591 (I1IFF6), LOC100831197 (I1IY79), LOC100821461 (A0A0Q3GTH3)
